Threonine biosynthesis in Jeotgalicoccus saudimassiliensis 13MG44

Genome GCF_000756715.1 (Bacilli); 2 of 3 orthologous groups present.

- ThrB, Homoserine kinase (COG0083; EC 2.7.1.39): RZ44_RS03410 (WP_035808506.1, 292 aa)
  L-homoserine + ATP = O-phospho-L-homoserine + ADP + H(+)
- ThrC, Threonine synthase (COG0498; EC 4.2.3.1): RZ44_RS03405 (WP_035808504.1, 353 aa)
  O-phospho-L-homoserine + H2O = L-threonine + phosphate
Not found in this genome: SrkA (COG2334)
